A KEGG organism pathway
Organism: Amycolatopsis mongoliensis (Prokaryotes > Bacteria > Actinomycetota > Amycolatopsis)
The steps and any description are KEGG's general ones. This genome's genes are matched to them by orthology.

## Reactions
- Acetyl-CoA => Malonyl-CoA. ATP + Acetyl-CoA + HCO3- <=> ADP + Orthophosphate + Malonyl-CoA (R00742, EC 6.4.1.2). Catalysed by acetyl-CoA/propionyl-CoA/long-chain acyl-CoA carboxylase, biotin carboxylase, biotin carboxyl carrier protein: QRX60_06625.
- Malonyl-CoA + Acyl-carrier protein => Malonyl-[acyl-carrier protein]. Malonyl-CoA + Acyl-carrier protein <=> CoA + Malonyl-[acyl-carrier protein] (R01626, EC 2.3.1.39). Catalysed by [acyl-carrier-protein] S-malonyltransferase: QRX60_00175, QRX60_03990, QRX60_49315.
- Long-chain trans-2-enoyl-[acyl-carrier protein] => Long-chain acyl-[acyl-carrier protein]. Long-chain acyl-[acyl-carrier protein] + NAD+ <=> Long-chain trans-2-enoyl-[acyl-carrier protein] + NADH + H+ (R13261, EC 1.3.1.118). Catalysed by meromycolic acid enoyl-[acyl-carrier protein] reductase: fabI (QRX60_38700).
- Very-long-chain trans-2-enoyl-[acyl-carrier protein] => Very-long-chain acyl-[acyl-carrier protein]. Very-long-chain acyl-[acyl-carrier protein] + NAD+ <=> Very-long-chain trans-2-enoyl-[acyl-carrier protein] + NADH + H+ (R13265, EC 1.3.1.118). Catalysed by meromycolic acid enoyl-[acyl-carrier protein] reductase: fabI.
- Ultra-long-chain mono-unsaturated trans-2-enoyl-[acyl-carrier protein] => Ultra-long-chain mono-unsaturated acyl-[acyl-carrier protein]. Ultra-long-chain mono-unsaturated acyl-[acyl-carrier protein] + NAD+ <=> Ultra-long-chain mono-unsaturated trans-2-enoyl-[acyl-carrier protein] + NADH + H+ (R13269, EC 1.3.1.118). Catalysed by meromycolic acid enoyl-[acyl-carrier protein] reductase: fabI.
- Ultra-long-chain di-unsaturated trans-2-enoyl-[acyl-carrier protein] => Ultra-long-chain di-unsaturated acyl-[acyl-carrier protein]. Ultra-long-chain di-unsaturated acyl-[acyl-carrier protein] + NAD+ <=> Ultra-long-chain di-unsaturated trans-2-enoyl-[acyl-carrier protein] + NADH + H+ (R13273, EC 1.3.1.118). Catalysed by meromycolic acid enoyl-[acyl-carrier protein] reductase: fabI.
- Very-long-chain acyl-CoA => Very-long-chain alpha-carboxyacyl-CoA. ATP + Very-long-chain acyl-CoA + HCO3- <=> ADP + Orthophosphate + Very-long-chain alpha-carboxyacyl-CoA (R13256, EC 6.4.1.-). Catalysed by acetyl-CoA/propionyl-CoA/long-chain acyl-CoA carboxylase, biotin carboxylase, biotin carboxyl carrier protein: QRX60_06625; propionyl-CoA/long-chain acyl-CoA carboxylase carboxyl transferase subunit: QRX60_06560; acyl-CoA carboxylase epsilon subunit: QRX60_04015, QRX60_06565, QRX60_51195.
- Trehalose dimycolate => Mycolic acid. Trehalose dimycolate + H2O <=> Mycolic acid + Trehalose monomycolate (R13279). Catalysed by trehalose dimycolate hydrolase: QRX60_34190.

## Other genes on the map
- QRX60_00185: acyl carrier protein [K02078]
- QRX60_21465: phosphopantetheine-binding protein [K02078]
- QRX60_34880: acyl carrier protein [K02078]
- QRX60_37435: phosphopantetheine-binding protein [K02078]
- QRX60_41690: phosphopantetheine-binding protein [K02078]
- QRX60_33270: acyl-ACP desaturase [K03921; EC 1.14.19.2, 1.14.19.11, 1.14.19.26]

Name of this pathway: Mycolic acid biosynthesis - Amycolatopsis mongoliensis
KEGG pathway amog00074
Class: Metabolism > Lipid metabolism

Mycolic acids are alpha-alkyl, beta-hydroxy long-chain fatty acids, which are essential components of the cell walls of mycobacteria and related bacteria such as Nocardia and Rhodococcus. The structures of mycolic acids are composed of a meromycolic chain and an alpha-branch. Functional groups and carbon chain lengths vary depending on the genus, species and strain levels of bacteria. Corynebacteria also synthesize mycolic acids, called corynomycolic acids, which are shorter and less modified than mycobacterial mycolic acids. In mycobacteria, the biosynthetic pathway starts with de novo synthesis and elongation of fatty acids by FAS I and FAS II, respectively. FAS II products undergo further elongation, desaturation and modification to produce meromycolic acids, while carboxylation of very-long-chain acyl-CoA further elongated by FAS I yields carboxyacyl-CoA (alpha-branch). Mycolic beta-ketoester formed by condensation of the activated meromycolic chain and the carboxylated acyl chain, upon reduction, leads to the mature mycolate, TMM (trehalose monomycolate). Mycolyltransferase (Ag85) then catalyzes the transfer of a mycolate from TMM to the cell wall arabinogalactan and to other TMMs to form mAGP and TDM (trehalose dimycolate), respectively.
